Organism: Klebsiella aerogenes KCTC 2190. Proteins placed by automatic annotation (unreviewed entries).

Sub-pathway: XMP from xanthine
Step 1 of 1: xanthine phosphoribosyltransferase (EC 2.4.2.22); hypoxanthine phosphoribosyltransferase (EC 2.4.2.8). Genes: gpt (EAE_11950, A0A0H3FS93)
  XMP + diphosphate = xanthine + 5-phospho-alpha-D-ribose 1-diphosphate [RHEA:10800]
  GMP + diphosphate = guanine + 5-phospho-alpha-D-ribose 1-diphosphate [RHEA:25424]
  IMP + diphosphate = hypoxanthine + 5-phospho-alpha-D-ribose 1-diphosphate [RHEA:17973]

Pathway: XMP biosynthesis via salvage pathway (purine metabolism) in Klebsiella aerogenes KCTC 2190.
